Pathway: Glycosphingolipid biosynthesis - globo and isoglobo series - Triplophysa dalaica
KEGG pathway tdw00603
Organism: Triplophysa dalaica (Eukaryotes > Animals > Fishes > Cypriniformes)
The steps and any description are KEGG's general ones. This genome's genes are matched to them by orthology.
Class: Metabolism > Glycan biosynthesis and metabolism

Reactions:
  Globotriaosylceramide => Lactosylceramide. H2O + Globotriaosylceramide <=> D-Galactose + Lactosylceramide (R05961, EC 3.2.1.22). Catalysed by alpha-galactosidase: gla (130437982).
  Globoside => Globotriaosylceramide. H2O + Globoside <=> N-Acetyl-D-galactosamine + Globotriaosylceramide (R05963, EC 3.2.1.52). Catalysed by hexosaminidase: hexa (130414066), hexb (130419847).
  (Gal)4 (GalNAc)1 (Glc)1 (GlcNAc)1 (Cer)1 => (Gal)4 (GalNAc)1 (Glc)1 (GlcNAc)1 (LFuc)1 (Cer)1. GDP-L-fucose + G00103 <=> GDP + G00104 (R05904, EC 2.4.1.152). Catalysed by 4-galactosyl-N-acetylglucosaminide 3-alpha-L-fucosyltransferase: zgc:165582 (130426158), fut9a (130436627).
  Galactosylgloboside => Monosialylgalactosylgloboside. CMP-N-acetylneuraminate + Galactosylgloboside <=> CMP + Monosialylgalactosylgloboside (R05967, EC 2.4.3.2). Catalysed by beta-galactoside alpha-2,3-sialyltransferase (sialyltransferase 4A): 130415353; beta-galactoside alpha-2,3-sialyltransferase (sialyltransferase 4B): st3gal2 (130435374).
  Monosialylgalactosylgloboside => V3(NeuAc)2-Gb5Cer. Monosialylgalactosylgloboside + CMP-N-acetylneuraminate <=> V3(NeuAc)2-Gb5Cer + CMP (R13175, EC 2.4.3.8). Catalysed by alpha-N-acetylneuraminate alpha-2,8-sialyltransferase (sialyltransferase 8A): st8sia1 (130420284).
  Forssman antigen => Globoside. H2O + Forssman antigen <=> N-Acetyl-D-galactosamine + Globoside (R05966, EC 3.2.1.49). Catalysed by alpha-N-acetylgalactosaminidase: naga (130420602).
